FMN biosynthesis in Roseivivax sediminis

Class: Cofactor biosynthesis. Proteins placed by automatic annotation (unreviewed entries).

Sub-pathway: FMN from riboflavin (ATP route)
Step 1 of 1: riboflavin kinase (EC 2.7.1.26); FAD synthase (EC 2.7.7.2). Genes: SAMN04515678_102169 (A0A1I1U630)
  riboflavin + ATP = FMN + ADP + H(+) [RHEA:14357]
  FMN + ATP + H(+) = FAD + diphosphate [RHEA:17237]
